(R)-pantothenate biosynthesis in Janthinobacterium agaricidamnosum NBRC 102515 = DSM 9628

Class: Cofactor biosynthesis. Proteins placed by automatic annotation (unreviewed entries).

Sub-pathway: (R)-pantoate from 3-methyl-2-oxobutanoate
Step 1 of 2: 3-methyl-2-oxobutanoate hydroxymethyltransferase (EC 2.1.2.11). Genes: panB (GJA_497, W0V1K3)
  (6R)-5,10-methylene-5,6,7,8-tetrahydrofolate + 3-methyl-2-oxobutanoate + H2O = 2-dehydropantoate + (6S)-5,6,7,8-tetrahydrofolate [RHEA:11824]
Step 2 of 2: 2-dehydropantoate 2-reductase (EC 1.1.1.169). Genes: panE (GJA_196, W0UWQ4)
  (R)-pantoate + NADP(+) = 2-dehydropantoate + NADPH + H(+) [RHEA:16233]

Sub-pathway: (R)-pantothenate from (R)-pantoate and beta-alanine
Step 1 of 1: pantoate--beta-alanine ligase (AMP-forming) (EC 6.3.2.1). Genes: panC (GJA_1521, W0V4H4)
  (R)-pantoate + beta-alanine + ATP = (R)-pantothenate + AMP + diphosphate + H(+) [RHEA:10912]
